Organism: Olea europaea
Source: MapMan bin assignment (PLAZA 5.0)

Genes assigned to this bin (1):
- Oeu035400.3

MapMan bin: Protein homeostasis > autophagy > nucleation complexes > complex-I component ATG14
Identifier: 19.3.2.5
Parent bin: Protein homeostasis > autophagy > nucleation complexes
